A KEGG organism pathway
Organism: Pteronotus mesoamericanus (Parnell's mustached bat) (Eukaryotes > Animals > Mammals > Chiroptera)
Projected from a reference pathway through KEGG orthologs, so not all of it need apply to this organism.

Reaction sequence 1:
1. L-Ornithine <=> L-Glutamate 5-semialdehyde. L-Ornithine + 2-Oxoglutarate <=> L-Glutamate 5-semialdehyde + L-Glutamate (R00667, EC 2.6.1.13). Catalysed by ornithine--oxo-acid transaminase: OAT (129077241).
2. L-Glutamate 5-semialdehyde <=> (S)-1-Pyrroline-5-carboxylate. L-Glutamate 5-semialdehyde <=> (S)-1-Pyrroline-5-carboxylate + H2O (R03314). Non-enzymatic.
3. (S)-1-Pyrroline-5-carboxylate <=> L-Proline. L-Proline + NAD+ <=> (S)-1-Pyrroline-5-carboxylate + NADH + H+ (R01248, EC 1.5.1.2). Catalysed by pyrroline-5-carboxylate reductase: PYCR2 (129072884), PYCR3 (129084364), PYCR1 (129086660). Alternatively: L-Proline + NADP+ <=> (S)-1-Pyrroline-5-carboxylate + NADPH + H+ (R01251, EC 1.5.1.2). Catalysed by pyrroline-5-carboxylate reductase: PYCR2, PYCR3, PYCR1.
4. L-Proline => (S)-1-Pyrroline-5-carboxylate. L-Proline + Quinone <=> (S)-1-Pyrroline-5-carboxylate + Hydroquinone (R01253, EC 1.5.5.2). Catalysed by proline dehydrogenase: PRODH (129086238).

Reaction sequence 2:
1. L-Arginine <=> Guanidinoacetate. L-Arginine + Glycine <=> L-Ornithine + Guanidinoacetate (R00565, EC 2.1.4.1). Catalysed by glycine amidinotransferase: GATM (129063837).
2. Guanidinoacetate => Creatine. S-Adenosyl-L-methionine + Guanidinoacetate <=> S-Adenosyl-L-homocysteine + Creatine (R01883, EC 2.1.1.2). Catalysed by guanidinoacetate N-methyltransferase: GAMT (129080071).
3. Creatine => Phosphocreatine. ATP + Creatine <=> ADP + Phosphocreatine (R01881, EC 2.7.3.2). Catalysed by creatine kinase: CKMT1A (129063957), CKB (129066223), CKMT2 (129074654); creatine kinase M-type: CKM (129082856).
4. Phosphocreatine => Creatinine. Phosphocreatine <=> Creatinine + Orthophosphate (R07420). Non-enzymatic.

Reaction sequence 3:
1. L-Glutamate => L-Glutamyl 5-phosphate. ATP + L-Glutamate <=> ADP + L-Glutamyl 5-phosphate (R00239, EC 2.7.2.11). Catalysed by delta-1-pyrroline-5-carboxylate synthetase: ALDH18A1 (129077065).
2. L-Glutamyl 5-phosphate => L-Glutamate 5-semialdehyde. L-Glutamate 5-semialdehyde + Orthophosphate + NADP+ <=> L-Glutamyl 5-phosphate + NADPH + H+ (R03313, EC 1.2.1.41). Catalysed by delta-1-pyrroline-5-carboxylate synthetase: ALDH18A1.
3. L-Glutamate 5-semialdehyde <=> (S)-1-Pyrroline-5-carboxylate. L-Glutamate 5-semialdehyde <=> (S)-1-Pyrroline-5-carboxylate + H2O (R03314). Non-enzymatic.
4. (S)-1-Pyrroline-5-carboxylate <=> L-Proline. Reaction R01251 (PYCR2, PYCR3, PYCR1), as in step 3 of reaction sequence 1.

Reaction sequence 4:
1. L-Arginine => L-Ornithine. L-Arginine + H2O <=> L-Ornithine + Urea (R00551, EC 3.5.3.1). Catalysed by arginase: ARG2 (129065946), ARG1 (129067776).
2. L-Ornithine => Putrescine. L-Ornithine <=> Putrescine + CO2 (R00670, EC 4.1.1.17). Catalysed by ornithine decarboxylase: ODC1 (129067628).

Reaction sequence 5 (genes listed for only part of it):
1. Putrescine => N-Acetylputrescine. Reaction R01156. No gene is listed for this step.
2. N-Acetylputrescine => N4-Acetylaminobutanal. N-Acetylputrescine + H2O + Oxygen <=> N4-Acetylaminobutanal + Ammonia + Hydrogen peroxide (R04025, EC 1.4.3.4). Catalysed by monoamine oxidase: MAOB (129065254), MAOA (129065255), 129076037.
3. N4-Acetylaminobutanal => 4-Acetamidobutanoate. N4-Acetylaminobutanal + NAD+ + H2O <=> 4-Acetamidobutanoate + NADH + H+ (R05050, EC 1.2.1.3). Catalysed by aldehyde dehydrogenase (NAD+): ALDH3A2 (129068768), ALDH1B1 (129079409), ALDH16A1 (129082929), ALDH2 (129087308); aldehyde dehydrogenase family 9 member A1: ALDH9A1 (129082069); aldehyde dehydrogenase family 7 member A1: ALDH7A1 (129083866).
4. 4-Acetamidobutanoate => 4-Aminobutanoate. Reaction R01987. No gene is listed for this step.

Reaction sequence 6 (genes listed for only part of it):
1. L-Arginine => Agmatine. L-Arginine <=> Agmatine + CO2 (R00566, EC 4.1.1.19). Catalysed by arginine decarboxylase: AZIN2 (129069034).
2. Agmatine => Putrescine. Reaction R01157. No gene is listed for this step.
3. New starting compound: S-Adenosyl-L-methionine => S-Adenosylmethioninamine. S-Adenosyl-L-methionine + H+ <=> S-Adenosylmethioninamine + CO2 (R00178, EC 4.1.1.50). Catalysed by S-adenosylmethionine decarboxylase: AMD1 (129067702).
4. S-Adenosylmethioninamine + Putrescine => Spermidine. S-Adenosylmethioninamine + Putrescine <=> 5'-Methylthioadenosine + Spermidine (R01920, EC 2.5.1.16). Catalysed by spermidine synthase: SRM (129075659).

Further reactions:
* L-Glutamate 5-semialdehyde => L-Glutamate. L-Glutamate 5-semialdehyde + NADP+ + H2O <=> L-Glutamate + NADPH + H+ (R13148, EC 1.2.1.88). Catalysed by 1-pyrroline-5-carboxylate dehydrogenase: ALDH4A1 (129075616).
* L-Arginine => N(omega)-Hydroxyarginine. L-Arginine + Oxygen + NADPH + H+ <=> N(omega)-Hydroxyarginine + NADP+ + H2O (R00558, EC 1.14.13.39). Catalysed by nitric-oxide synthase, brain: NOS1 (129087355); nitric-oxide synthase, inducible: NOS2 (129070278); nitric-oxide synthase, endothelial: NOS3 (129086753).
* N(omega)-Hydroxyarginine => Nitric oxide. NADPH + 2 N(omega)-Hydroxyarginine + 2 Oxygen + H+ <=> NADP+ + 2 Nitric oxide + 2 L-Citrulline + 2 H2O (R00111, EC 1.14.13.39). Catalysed by nitric-oxide synthase, brain: NOS1; nitric-oxide synthase, inducible: NOS2; nitric-oxide synthase, endothelial: NOS3.
* 4-Guanidinobutanoate <=> 4-Aminobutanoate. 4-Guanidinobutanoate + H2O <=> 4-Aminobutanoate + Urea (R01990, EC 3.5.3.7). Catalysed by taurocyamine/4-guanidinobutanoate/3-guanidinopropanoate hydrolase: AGMAT (129075585).
* 4-Aminobutanoate => 4-Guanidinobutanoate. L-Arginine + 4-Aminobutanoate <=> L-Ornithine + 4-Guanidinobutanoate (R01989, EC 2.1.4.1). Catalysed by glycine amidinotransferase: GATM.
* 4-Aminobutanoate <=> Homocarnosine. ATP + L-Histidine + 4-Aminobutanoate <=> ADP + Orthophosphate + Homocarnosine (R01991, EC 6.3.2.11). Catalysed by carnosine synthase: CARNS1 (129068359).
* 4-Aminobutanoate => Homocarnosine. Homocarnosine + H2O <=> 4-Aminobutanoate + L-Histidine (R01992, EC 3.4.13.18, 3.4.13.20). Catalysed by beta-Ala-His dipeptidase: CNDP1 (129078923); cytosolic nonspecific dipeptidase: CNDP2 (129078776).
* Putrescine => 4-Aminobutyraldehyde. Putrescine + Oxygen + H2O <=> 4-Aminobutyraldehyde + Ammonia + Hydrogen peroxide (R01151, EC 1.4.3.22). Catalysed by diamine oxidase: AOC1 (129086742).
* 4-Aminobutyraldehyde => 4-Aminobutanoate. 4-Aminobutyraldehyde + NADP+ + H2O <=> 4-Aminobutanoate + NADPH + H+ (R01986, EC 1.2.1.3). Catalysed by aldehyde dehydrogenase (NAD+): ALDH3A2, ALDH1B1, ALDH16A1, ALDH2; aldehyde dehydrogenase family 9 member A1: ALDH9A1; aldehyde dehydrogenase family 7 member A1: ALDH7A1.
* 4-Aminobutyraldehyde => 4-Aminobutanoate. 4-Aminobutyraldehyde + NAD+ + H2O <=> 4-Aminobutanoate + NADH + H+ (R02549, EC 1.2.1.3). Catalysed by aldehyde dehydrogenase (NAD+): ALDH3A2, ALDH1B1, ALDH16A1, ALDH2; aldehyde dehydrogenase family 9 member A1: ALDH9A1; aldehyde dehydrogenase family 7 member A1: ALDH7A1.
* Putrescine => N-Acetylputrescine. Acetyl-CoA + Putrescine <=> CoA + N-Acetylputrescine (R01154, EC 2.3.1.57). Catalysed by diamine N-acetyltransferase: SAT2 (129072182), SAT1 (129076947).
* S-Adenosylmethioninamine + Spermidine => Spermine. S-Adenosylmethioninamine + Spermidine <=> 5'-Methylthioadenosine + Spermine (R02869, EC 2.5.1.22). Catalysed by spermine synthase: 129069096, 129076007, SMS (129076941).
* Spermine => Spermidine. Spermine + Oxygen + H2O <=> Spermidine + 3-Aminopropanal + Hydrogen peroxide (R09076, EC 1.5.3.16). Catalysed by spermine oxidase: SMOX (129070830).
* L-Glutamate 5-semialdehyde => L-Glutamate. L-Glutamate 5-semialdehyde + NAD+ + H2O <=> L-Glutamate + NADH + H+ (R00245, EC 1.2.1.88). Catalysed by 1-pyrroline-5-carboxylate dehydrogenase: ALDH4A1.
* (S)-1-Pyrroline-5-carboxylate => L-Glutamate. (S)-1-Pyrroline-5-carboxylate + NAD+ + 2 H2O <=> L-Glutamate + NADH + H+ (R00707, EC 1.2.1.88). Catalysed by 1-pyrroline-5-carboxylate dehydrogenase: ALDH4A1.
* L-Proline => Hydroxyproline. L-Proline + 2-Oxoglutarate + Oxygen <=> Hydroxyproline + Succinate + CO2 (R01252, EC 1.14.11.2). Catalysed by prolyl 4-hydroxylase: P4HA2 (129066699), P4HA1 (129069887), P4HA3 (129072630).
* Hydroxyproline => L-1-Pyrroline-3-hydroxy-5-carboxylate. Hydroxyproline + Quinone <=> L-1-Pyrroline-3-hydroxy-5-carboxylate + Hydroquinone (R03295, EC 1.5.5.3). Catalysed by hydroxyproline dehydrogenase: PRODH2 (129083102).
* L-1-Pyrroline-3-hydroxy-5-carboxylate => Hydroxyproline. Hydroxyproline + NAD+ <=> L-1-Pyrroline-3-hydroxy-5-carboxylate + NADH + H+ (R03291, EC 1.5.1.2). Catalysed by pyrroline-5-carboxylate reductase: PYCR2, PYCR3, PYCR1.
* L-1-Pyrroline-3-hydroxy-5-carboxylate => Hydroxyproline. Hydroxyproline + NADP+ <=> L-1-Pyrroline-3-hydroxy-5-carboxylate + NADPH + H+ (R03293, EC 1.5.1.2). Catalysed by pyrroline-5-carboxylate reductase: PYCR2, PYCR3, PYCR1.
* L-4-Hydroxyglutamate semialdehyde => L-erythro-4-Hydroxyglutamate. L-erythro-4-Hydroxyglutamate + NADH + H+ <=> L-4-Hydroxyglutamate semialdehyde + NAD+ + H2O (R05051, EC 1.2.1.88). Catalysed by 1-pyrroline-5-carboxylate dehydrogenase: ALDH4A1.
* L-erythro-4-Hydroxyglutamate => (4R)-4-Hydroxy-2-oxoglutarate. L-erythro-4-Hydroxyglutamate + 2-Oxoglutarate <=> (4R)-4-Hydroxy-2-oxoglutarate + L-Glutamate (R05052, EC 2.6.1.1). Catalysed by aspartate aminotransferase, cytoplasmic: GOT1L1 (129064652), GOT1 (129077099); aspartate aminotransferase, mitochondrial: GOT2 (129075294).
* (4R)-4-Hydroxy-2-oxoglutarate => Glyoxylate + Pyruvate. (4R)-4-Hydroxy-2-oxoglutarate <=> Pyruvate + Glyoxylate (R00471, EC 4.1.3.16). Catalysed by 4-hydroxy-2-oxoglutarate aldolase: HOGA1 (129077277).
* L-1-Pyrroline-3-hydroxy-5-carboxylate => L-erythro-4-Hydroxyglutamate. L-1-Pyrroline-3-hydroxy-5-carboxylate + NAD+ + 2 H2O <=> L-erythro-4-Hydroxyglutamate + NADH + H+ (R04444, EC 1.2.1.88). Catalysed by 1-pyrroline-5-carboxylate dehydrogenase: ALDH4A1.
* L-1-Pyrroline-3-hydroxy-5-carboxylate => L-erythro-4-Hydroxyglutamate. L-1-Pyrroline-3-hydroxy-5-carboxylate + NADP+ + 2 H2O <=> L-erythro-4-Hydroxyglutamate + NADPH + H+ (R04445, EC 1.2.1.88). Catalysed by 1-pyrroline-5-carboxylate dehydrogenase: ALDH4A1.
* D-Proline => 1-Pyrroline-2-carboxylate. D-Proline + Oxygen <=> 1-Pyrroline-2-carboxylate + Hydrogen peroxide (R02894, EC 1.4.3.3). Catalysed by D-amino-acid oxidase: DAO (129087442).
* Peptide => L-Proline. Peptide + H2O <=> L-Proline + Peptide (R00135, EC 3.4.11.5). Catalysed by cytosol aminopeptidase: LAP3 (129077544).
* trans-3-Hydroxy-L-proline => 1-Pyrroline-2-carboxylate. trans-3-Hydroxy-L-proline <=> 1-Pyrroline-2-carboxylate + H2O (R04374, EC 4.2.1.77). Catalysed by trans-L-3-hydroxyproline dehydratase: L3HYPDH (129065768).

Compounds on the reference map, across all species:
Peptide; S-Adenosyl-L-methionine; Pyruvate; L-Glutamate; Glyoxylate; L-Arginine; L-Ornithine; Urea; Putrescine; L-Proline; Agmatine; Sarcosine; p-Coumaroyl-CoA; Creatine; Spermidine; 4-Aminobutanoate; Feruloyl-CoA; 5-Aminopentanoate; N-Carbamoylputrescine; L-Aspartate 4-semialdehyde; Nitric oxide; 4-Aminobutyraldehyde; Guanidinoacetate; Spermine; D-Proline; Creatinine; Homocarnosine; 1,3-Diaminopropane; 4-Guanidinobutanoate; N-Carbamoylsarcosine; 5-Amino-2-oxopentanoic acid; S-Adenosylmethioninamine; Hydroxyproline; L-Glutamate 5-semialdehyde; N-Acetyl-L-glutamate 5-semialdehyde; Nopaline; Phosphocreatine; N-Methylhydantoin; 4-Guanidinobutanal; N-Acetylputrescine; 4-Acetamidobutanoate; 4-Guanidinobutanamide; Phosphoguanidinoacetate; L-Glutamyl 5-phosphate; N2-Succinyl-L-arginine; Norspermidine; N2-Succinyl-L-ornithine; 1-Pyrroline-2-carboxylate; 5-Guanidino-2-oxopentanoate; (S)-1-Pyrroline-5-carboxylate; Octopine; L-1-Pyrroline-3-hydroxy-5-carboxylate; trans-3-Hydroxy-L-proline; N-Succinyl-L-glutamate; N-Succinyl-L-glutamate 5-semialdehyde; N(omega)-Hydroxyarginine; N4-Acetylaminobutanal; L-4-Hydroxyglutamate semialdehyde; L-Arginine phosphate; (4R)-4-Hydroxy-2-oxoglutarate; L-erythro-4-Hydroxyglutamate; Feruloylputrescine; gamma-L-Glutamylputrescine; gamma-Glutamyl-gamma-aminobutyraldehyde; 4-(L-gamma-Glutamylamino)butanoate; Carboxyspermidine; Carboxynorspermidine; p-Coumaroylputrescine; cis-3-Hydroxy-L-proline; N1-(3-Aminopropyl)agmatine; N1-[(S)-3-amino-3-carboxypropyl]agmatine

This pathway is Arginine and proline metabolism - Pteronotus mesoamericanus (Parnell's mustached bat).
KEGG pathway ppam00330
Class: Metabolism > Amino acid metabolism

Modules complete in this genome:
* Polyamine biosynthesis, arginine => ornithine => putrescine (M00134)
* GABA biosynthesis, eukaryotes, putrescine => GABA (M00135)
* Creatine pathway (M00047)
* Proline biosynthesis, glutamate => proline (M00015)
* Proline degradation, proline => glutamate (M00970)
* Proline metabolism (M00972)

Related pathways:
* Citrate cycle (TCA cycle); Arginine biosynthesis; Alanine, aspartate and glutamate metabolism; Glycine, serine and threonine metabolism; Cysteine and methionine metabolism; Lysine degradation; beta-Alanine metabolism; D-Amino acid metabolism; Glutathione metabolism; Glyoxylate and dicarboxylate metabolism; Butanoate metabolism; Pantothenate and CoA biosynthesis
